AGORA2 Escherichia coli ERR2221221: Histidine metabolism
Organism: Escherichia coli ERR2221221
15 reactions and 13 genes.

- ATP + 5-Phospho-alpha-D-ribose 1-diphosphate -> Diphosphate + 1-(5-Phosphoribosyl)-ATP in the cytosol. ATP phosphoribosyltransferase (EC 2.4.2.17), encoded by ERR2221221.contigs.RAST.CDS.4401.
- Water + 1-(5-Phosphoribosyl)-ATP -> proton + Diphosphate + 1-(5-Phosphoribosyl)-AMP in the cytosol. phosphoribosyl-ATP pyrophosphatase (EC 3.6.1.31), encoded by ERR2221221.contigs.RAST.CDS.4408 and ERR2221221.contigs.RAST.CDS.4408.
- Water + 1-(5-Phosphoribosyl)-AMP -> 1-(5-Phosphoribosyl)-5-[(5-phosphoribosylamino)methylideneamino]imidazole-4-carboxamide in the cytosol. phosphoribosyl-AMP cyclohydrolase (EC 3.5.4.19), encoded by ERR2221221.contigs.RAST.CDS.4408 and ERR2221221.contigs.RAST.CDS.4408.
- 1-(5-Phosphoribosyl)-5-[(5-phosphoribosylamino)methylideneamino]imidazole-4-carboxamide <-> 5-[(5-phospho-1-deoxyribulos-1-ylamino)methylideneamino]-1-(5-phosphoribosyl)imidazole-4-carboxamide in the cytosol. 1-(5-phosphoribosyl)-5-[(5-phosphoribosylamino)methylideneamino)imidazole-4-carboxamide isomerase (EC 5.3.1.16), encoded by ERR2221221.contigs.RAST.CDS.4406.
- L-glutamine + 5-[(5-phospho-1-deoxyribulos-1-ylamino)methylideneamino]-1-(5-phosphoribosyl)imidazole-4-carboxamide -> 5-Amino-1-(5-Phospho-D-ribosyl)imidazole-4-carboxamide + D-erythro-1-(Imidazol-4-yl)glycerol 3-phosphate + L-glutamate + proton in the cytosol. Imidazole-glycerol-3-phosphate synthase (EC 2.4.2.-), encoded by ERR2221221.contigs.RAST.CDS.4407 and ERR2221221.contigs.RAST.CDS.4405.
- D-erythro-1-(Imidazol-4-yl)glycerol 3-phosphate -> Water + 3-(Imidazol-4-yl)-2-oxopropyl phosphate in the cytosol. imidazoleglycerol-phosphate dehydratase (EC 4.2.1.19), encoded by ERR2221221.contigs.RAST.CDS.4404.
- 2-Oxoglutarate + L-Histidinol phosphate <-> L-glutamate + 3-(Imidazol-4-yl)-2-oxopropyl phosphate in the cytosol. Histidinol-phosphate aminotransferase (EC 2.6.1.9), encoded by unknown gene and ERR2221221.contigs.RAST.CDS.4403.
- Water + L-Histidinol phosphate -> L-Histidinol + hydrogenphosphate in the cytosol. histidinol-phosphatase (EC 3.1.3.15), encoded by ERR2221221.contigs.RAST.CDS.4404.
- L-Histidinol + Nicotinamide adenine dinucleotide <-> proton + L-Histidinal + Nicotinamide adenine dinucleotide - reduced in the cytosol. L-histidinol:NAD+ oxidoreductase, encoded by ERR2221221.contigs.RAST.CDS.4402.
- Water + L-Histidinal + Nicotinamide adenine dinucleotide -> 2 proton + L-histidine + Nicotinamide adenine dinucleotide - reduced in the cytosol. L-histidinal:NAD+ oxidoreductase, encoded by ERR2221221.contigs.RAST.CDS.4402.
- L-histidine -> Ammonium + Urocanate in the cytosol. Histidase (EC 4.3.1.3), encoded by ERR2221221.contigs.RAST.CDS.1725.
- Water + Urocanate -> 4-Imidazolone-5-propanoate in the cytosol. Urocanase (EC 4.2.1.49), encoded by ERR2221221.contigs.RAST.CDS.1730.
- 4-Imidazolone-5-propanoate + Water -> N-Formimidoyl-L-glutamate + proton in the cytosol. Imidazolonepropionase (EC 3.5.2.7), encoded by ERR2221221.contigs.RAST.CDS.1727.
- N-Formimidoyl-L-glutamate + Water + proton -> Formamide + L-glutamate in the cytosol. formimidoylglutamase (EC 3.5.3.8), encoded by ERR2221221.contigs.RAST.CDS.1726.
- Water + Indole-3-acetamide -> indole-3-acetate + Ammonium in the cytosol. iad[c] amidohydrolase (EC 3.5.1.4), encoded by ERR2221221.contigs.RAST.CDS.2540.

Genes: ERR2221221.contigs.RAST.CDS.4401, ERR2221221.contigs.RAST.CDS.1726, ERR2221221.contigs.RAST.CDS.1725, ERR2221221.contigs.RAST.CDS.4402, ERR2221221.contigs.RAST.CDS.4404, ERR2221221.contigs.RAST.CDS.4403, ERR2221221.contigs.RAST.CDS.4407, ERR2221221.contigs.RAST.CDS.4405, ERR2221221.contigs.RAST.CDS.2540, ERR2221221.contigs.RAST.CDS.1727, ERR2221221.contigs.RAST.CDS.4408, ERR2221221.contigs.RAST.CDS.4406, ERR2221221.contigs.RAST.CDS.1730